Heme synthesis in Nesterenkonia massiliensis NP1
Subsystem of AGORA2 Nesterenkonia massiliensis NP1, a genome-scale metabolic model of Nesterenkonia massiliensis NP1, version 2.01. It holds 8 reactions and 8 genes.
Reactions are grouped by the subsystem they have in other AGORA2 strains.

1. Ferrochelatase, Cytosol (FCLTc)
   Fe2+ + Protoporphyrin -> 2 H+ + Protoheme  (cytoplasm)
   Genes: TX78_RS04470 or TX78_RS10860
   MetaNetX MNXR70157

2. Heme O synthase (HEMEOS), EC 2.5.1.-
   Farnesyl diphosphate + H2O + Protoheme -> Heme O + Diphosphate  (cytoplasm)
   Genes: TX78_RS06675
   MetaNetX MNXR83103

3. glutamate-1-semialdehyde aminotransferase (G1SAT), EC 5.4.3.8
   L-Glutamate 1-semialdehyde <-> 5-Amino-4-oxopentanoate  (cytoplasm)
   Genes: TX78_RS04510
   MetaNetX MNXR2422

4. Porphobilinogen Synthase (PPBNGS), EC 4.2.1.24
   2 5-Amino-4-oxopentanoate -> 2 H2O + H+ + Porphobilinogen  (cytoplasm)
   Genes: TX78_RS04505
   Rhea 24067; KEGG R00036; MetaNetX MNXR103095

5. Hydroxymethylbilane Synthase (HMBS), EC 2.5.1.61, 4.3.1.8
   H2O + 4 Porphobilinogen -> Hydroxymethylbilane + 4 Ammonium  (cytoplasm)
   Genes: TX78_RS04475
   Rhea 13188; KEGG R00084; MetaNetX MNXR100658

6. Uroporphyrinogen Decarboxylase (Uroporphyrinogen Iii) (UPPDC1), EC 4.1.1.37
   4 H+ + Uroporphyrinogen III -> 4 CO2 + Coproporphyrinogen III  (cytoplasm)
   Genes: TX78_RS04455
   KEGG R03197; MetaNetX MNXR105140

7. Coproporphyrinogen Oxidase (O2 Required) (CPPPGO), EC 1.3.3.3
   Coproporphyrinogen III + 2 H+ + O2 -> 2 CO2 + 2 H2O + Protoporphyrinogen IX  (cytoplasm)
   Genes: TX78_RS00650
   Rhea 18260; KEGG R03220; MetaNetX MNXR96880

8. uroporphyrinogen decarboxylase (uroporphyrinogen I) (UPPDC2b), EC 4.1.1.37
   UroporphyrinogenI + 4 H+ -> 4 CO2 + Coproporphyrinogen I  (cytoplasm)
   Genes: TX78_RS04455
   MetaNetX MNXR5289